# Lj4g3v0756940 targets

Organism: Lotus japonicus
Source: PlantRegMap
Method: promoter motif matches that lie in conserved elements or pass the FunTFBS conservation filter

Targets with a functional binding site (FunTFBS) (5):
Lj0g3v0266829, Lj1g3v1303690, Lj1g3v2996660, Lj2g3v0227020, Lj6g3v1382260

Targets with a motif in a conserved element (57):
Lj0g3v0344389, Lj6g3v2171940, Lj3g3v0427320, Lj2g3v1968410, Lj0g3v0319969, Lj0g3v0340449, Lj0g3v0305349, Lj6g3v0389090, Lj0g3v0096039, Lj0g3v0321469, Lj0g3v0337339, Lj0g3v0326279, Lj0g3v0350669, Lj1g3v3389010, Lj0g3v0351869, Lj0g3v0355619, Lj0g3v0325319, Lj4g3v2991210, Lj0g3v0334099, Lj0g3v0355099, Lj2g3v1734680, Lj0g3v0358159, Lj0g3v0334359, Lj4g3v1259060, Lj0g3v0357039,
Lj0g3v0296489, Lj1g3v4830210, Lj0g3v0325669, Lj0g3v0351699, Lj0g3v0336899, Ljmitog3v0000190, Lj0g3v0343739, Lj1g3v2001850, Lj0g3v0343679, Lj0g3v0350309, Lj0g3v0250899, Lj3g3v1680470, Lj0g3v0149219, Lj0g3v0350159, Lj0g3v0363229, Lj0g3v0333729, Lj0g3v0303519, Lj0g3v0324939, Lj0g3v0324489, Lj0g3v0096869, Lj0g3v0297429, Lj1g3v2001840, Lj0g3v0358859, Lj4g3v0684080, Lj0g3v0290189,
Ljmitog3v0000750, Lj0g3v0273679, Lj0g3v0329339, Lj0g3v0258299, Lj0g3v0358149, Lj0g3v0320769, Lj0g3v0338529
